Purine nucleotide biosynthesis in Yersinia ruckeri

Class: Purine metabolism. Proteins placed by automatic annotation (unreviewed entries).

Other members. Genes: purR (NCTC10476_00244, A0A085U7V5)
